Disease: Cataplexy and Narcolepsy
Species: Mus musculus
Database: Rat Genome Database disease ontology annotations
Description: Narcolepsy with cataplexy is a sleep disorder characterized by excessive day-time sleepiness associated with uncontrollable sleep urges and cataplexy (loss of muscle tone often triggered by pleasant emotions).
Identifier: DOID:9004136
Synonyms: narcolepsy-cataplexy syndrome; narcolepsy-cataplexy syndromes; narcolepsy with cataplexy
Parent terms: is a narcolepsy; is a Cataplexy
Evidence codes: ISO sequence orthology

Genes annotated directly (2):
- H2-Aa (histocompatibility 2, class II antigen A, alpha): susceptibility, ISO PMID:11179016
- H2-Ab1 (histocompatibility 2, class II antigen A, beta 1): susceptibility, ISO PMID:11179016
